A KEGG organism pathway
Organism: Eikenella exigua (Prokaryotes > Bacteria > Betaproteobacteria > Eikenella)
Projected from a reference pathway through KEGG orthologs, so not all of it need apply to this organism.

Reaction sequence 1
(1) Acetyl-CoA <=> Acetyl phosphate. Acetyl-CoA + Orthophosphate <=> CoA + Acetyl phosphate (R00230, EC 2.3.1.8). Catalysed by phosphate acetyltransferase: EZJ17_07775.
(2) Acetyl phosphate <=> Acetate. ATP + Acetate <=> ADP + Acetyl phosphate (R00315, EC 2.7.2.1). Catalysed by acetate kinase: EZJ17_09085.

Further reactions
* L-Glutamate => 2-Oxoglutarate. L-Glutamate + NAD+ + H2O <=> 2-Oxoglutarate + Ammonia + NADH + H+ (R00243, EC 1.4.1.2). Catalysed by glutamate dehydrogenase: EZJ17_05635.

Name of this pathway: Taurine and hypotaurine metabolism - Eikenella exigua
KEGG pathway eex00430
Class: Metabolism > Metabolism of other amino acids

Modules complete in this genome
* Phosphate acetyltransferase-acetate kinase pathway, acetyl-CoA => acetate (M00579)
